# TG
Organism: Sus scrofa
Protein name: Thyroglobulin

Receptors in cell-cell communication lists:
1. ASGR1: listed by ConnectomeDB2025; inferred from the human pair; PMID 12477859
2. LRP2 (Low-density lipoprotein receptor-related protein 2): listed by ConnectomeDB2025; inferred from the human pair; PMID 9492085